Lysine biosynthesis in Hahella chejuensis KCTC 2396

Genome GCF_000012985.1 (Gammaproteobacteria); 12 of 12 orthologous groups present.

- MetL1, Aspartate kinase (COG0527; EC 2.7.2.4): HCH_RS23375 (WP_011398948.1, 408 aa)
  L-aspartate + ATP = 4-phospho-L-aspartate + ADP
- Asd, Aspartate-semialdehyde dehydrogenase (COG0136; EC 1.2.1.11): HCH_RS11025 (WP_011396308.1, 371 aa)
  L-aspartate 4-semialdehyde + phosphate + NADP(+) = 4-phospho-L-aspartate + NADPH + H(+)
- DapA, 4-hydroxy-tetrahydrodipicolinate synthase (COG0329; EC 4.3.3.7): HCH_RS14230 (WP_011396995.1, 293 aa), HCH_RS22005 (WP_011398662.1, 293 aa), HCH_RS27090 (WP_011399728.1, 289 aa)
  L-aspartate 4-semialdehyde + pyruvate = (2S,4S)-4-hydroxy-2,3,4,5-tetrahydrodipicolinate + H2O + H(+)
- DapB, 4-hydroxy-tetrahydrodipicolinate reductase (COG0289; EC 1.17.1.8): HCH_RS05505 (WP_011395171.1, 267 aa)
  (1) (S)-2,3,4,5-tetrahydrodipicolinate + NAD(+) + H2O = (2S,4S)-4-hydroxy-2,3,4,5-tetrahydrodipicolinate + NADH + H(+). (2) (S)-2,3,4,5-tetrahydrodipicolinate + NADP(+) + H2O = (2S,4S)-4-hydroxy-2,3,4,5-tetrahydrodipicolinate + NADPH + H(+)
- DapD, Tetrahydrodipicolinate N-succinyltransferase (COG2171; EC 2.3.1.117): HCH_RS23615 (WP_011398997.1, 341 aa)
  (S)-2,3,4,5-tetrahydrodipicolinate + succinyl-CoA + H2O = (S)-2-succinylamino-6-oxoheptanedioate + CoA
- AbgB, N-acetyldiaminopimelate deacetylase (COG1473; EC 3.5.1.47): HCH_RS28370 (WP_011399995.1, 433 aa)
  N-acetyl-(2S,6S)-2,6-diaminopimelate + H2O = (2S,6S)-2,6-diaminopimelate + acetate
- DapF, Diaminopimelate epimerase (COG0253; EC 5.1.1.7): HCH_RS01355 (WP_011394287.1, 276 aa), HCH_RS16320 (WP_011397449.1, 413 aa)
  (2S,6S)-2,6-diaminopimelate = meso-2,6-diaminopimelate
- LysA, Diaminopimelate decarboxylase (COG0019; EC 4.1.1.20): HCH_RS01350 (WP_011394286.1, 423 aa), HCH_RS16555 (WP_011397500.1, 461 aa)
  meso-2,6-diaminopimelate + H(+) = L-lysine + CO2
- ARO8, 2-aminoadipate aminotransferase (COG1167; EC 2.6.1.39): HCH_RS00870 (WP_011394184.1, 475 aa), HCH_RS03195 (WP_011394682.1, 470 aa), HCH_RS07585 (WP_011395601.1, 438 aa), HCH_RS08555 (WP_041598514.1, 482 aa), HCH_RS14965 (WP_011397155.1, 462 aa), HCH_RS15825 (WP_011397336.1, 470 aa), HCH_RS30855 (WP_041599045.1, 477 aa)
  L-2-aminoadipate + 2-oxoglutarate = 2-oxoadipate + L-glutamate
- LysX, LysW-2-aminoadipate ligase (COG0189; EC 6.3.2.43): HCH_RS02500 (WP_011394529.1, 322 aa), HCH_RS03520 (WP_011394751.1, 303 aa), HCH_RS11825 (WP_011396471.1, 490 aa), HCH_RS16655 (WP_011397521.1, 304 aa), HCH_RS24805 (WP_011399248.1, 386 aa), HCH_RS25715 (WP_011399444.1, 274 aa)
  [amino-group carrier protein]-C-terminal-L-glutamate + L-2-aminoadipate + ATP = [amino-group carrier protein]-C-terminal-N-(1,4-dicarboxybutan-1-yl)-L-glutamine + ADP + phosphate + H(+)
- Lys2b, 2-aminoadipate reductase (COG3320; EC 1.2.1.31): HCH_RS22445 (WP_011398749.1, 661 aa), HCH_RS22805 (WP_011398823.1, 505 aa), HCH_RS29620 (WP_011400256.1, 1446 aa)
  (1) (S)-2-amino-6-oxohexanoate + NADP(+) + H2O = L-2-aminoadipate + NADPH + 2 H(+). (2) (S)-2-amino-6-oxohexanoate + NAD(+) + H2O = L-2-aminoadipate + NADH + 2 H(+)
- Saccharopine reductase, EC 1.5.1.10 (COG1748): HCH_RS06725 (WP_011395422.1, 373 aa)
